Type V secretion system in Sulfuritalea hydrogenivorans sk43H DSM 22779

Genome GCF_000828635.1 (Betaproteobacteria); 1 of 4 orthologous groups present.

- FhaC, Two-partner (type Vb) secretion system  protein, HlyB/FhaC/ShlB/HecB family (COG2831): SUTH_RS04350 (WP_052473218.1, 539 aa), SUTH_RS11980 (WP_148312923.1, 546 aa), SUTH_RS17205 (WP_148312969.1, 546 aa)
Not found in this genome: TamB (COG2911), Hia (COG5295), EstA (COG5571)
